IKZF1
Organism: Homo sapiens
Modification: phosphorylation
Evidence: text mining, prediction, high-throughput screens or automatic expansion of pathway diagrams; not curated as such by hand; the effect may be indirect
Protein name: DNA-binding protein Ikaros

Proteins and sites reported downstream:
BLNK: Tyr96 [REACH; PMID 19620627]